Organism: Paracoccus haematequi. Proteins placed by automatic annotation (unreviewed entries).

Sub-pathway: 2-hydroxy-3-oxobutyl phosphate from D-ribulose 5-phosphate
Step 1 of 1: 3,4-dihydroxy-2-butanone-4-phosphate synthase (EC 4.1.99.12). Genes: ribBA (PARHAE_01387, A0A3S4CI60)
  D-ribulose 5-phosphate = (2S)-2-hydroxy-3-oxobutyl phosphate + formate + H(+) [RHEA:18457]

Sub-pathway: 5-amino-6-(D-ribitylamino)uracil from GTP
Step 1 of 4: GTP cyclohydrolase II (EC 3.5.4.25). Genes: ribA (PARHAE_01153, A0A3S4CIK3)
  GTP + 4 H2O = 2,5-diamino-6-hydroxy-4-(5-phosphoribosylamino)-pyrimidine + formate + 2 phosphate + 3 H(+) [RHEA:23704]
Step 2 of 4: diaminohydroxyphosphoribosylaminopyrimidine deaminase (EC 3.5.4.26); 5-amino-6-(5-phosphoribosylamino)uracil reductase (EC 1.1.1.193). Genes: ribD (PARHAE_02710, A0A3S4ET10)
  2,5-diamino-6-hydroxy-4-(5-phosphoribosylamino)-pyrimidine + H2O + H(+) = 5-amino-6-(5-phospho-D-ribosylamino)uracil + NH4(+) [RHEA:21868]
  5-amino-6-(5-phospho-D-ribitylamino)uracil + NADP(+) = 5-amino-6-(5-phospho-D-ribosylamino)uracil + NADPH + H(+) [RHEA:17845]

Sub-pathway: riboflavin from 2-hydroxy-3-oxobutyl phosphate and 5-amino-6-(D-ribitylamino)uracil
Step 1 of 2: 6,7-dimethyl-8-ribityllumazine synthase (EC 2.5.1.78). Genes: ribH2 (PARHAE_03094, A0A3S4GSI1), ribH1 (PARHAE_01388, A0A447IL03)
  (2S)-2-hydroxy-3-oxobutyl phosphate + 5-amino-6-(D-ribitylamino)uracil = 6,7-dimethyl-8-(1-D-ribityl)lumazine + phosphate + 2 H2O + H(+) [RHEA:26152]

Pathway: riboflavin biosynthesis (cofactor biosynthesis) in Paracoccus haematequi.
